One subsystem of AGORA2 Lactobacillus pentosus KCA1, a genome-scale metabolic model of Lactobacillus pentosus KCA1, version 2.01: 7 reactions and 8 genes.
Reactions are grouped by the subsystem they have in other AGORA2 strains.

1. 1-deoxy-D-xylulose 5-phosphate synthase, EC 4.1.3.37
   Glyceraldehyde 3-phosphate + H+ + Pyruvate → CO2 + 1-deoxy-D-xylulose 5-phosphate  (cytoplasm)
   Genes: 1136177.4.2067.peg

2. geranylgeranyltranstransferase, EC 2.5.1.81
   2-trans,6-trans,10-trans-geranylgeranyl diphosphate(3-) + Isopentenyl diphosphate → all-trans-Pentaprenyl diphosphate + Diphosphate  (cytoplasm)
   Genes: g.24585.CDS.999 or g.24585.CDS.734 or g.24585.CDS.508 or g.24585.CDS.608

3. trans-pentaprenyltranstransferase, EC 2.5.1.90
   Isopentenyl diphosphate + all-trans-Pentaprenyl diphosphate → all-trans-Hexaprenyl diphosphate + Diphosphate  (cytoplasm)
   Genes: g.24585.CDS.999 or g.24585.CDS.508 or g.24585.CDS.734 or g.24585.CDS.608

4. trans-hexaprenyltranstransferase, EC 2.5.1.30
   all-trans-Hexaprenyl diphosphate + Isopentenyl diphosphate → all-trans-Heptaprenyl diphosphate + Diphosphate  (cytoplasm)
   Genes: g.24585.CDS.999 or (g.24585.CDS.608 and (g.24585.CDS.734 or g.24585.CDS.508))

5. all-trans-Heptaprenyltransferase, EC 2.5.1.90
   all-trans-Heptaprenyl diphosphate + Isopentenyl diphosphate → all-trans-Octaprenyl diphosphate + Diphosphate  (cytoplasm)
   Genes: g.24585.CDS.999

6. 2-C-methyl-D-erythritol 4-phosphate cytidylyltransferase, EC 2.7.7.60
   2-C-methyl-D-erythritol 4-phosphate + CTP + H+ → 4-(cytidine 5-diphospho)-2-C-methyl-D-erythritol + Diphosphate  (cytoplasm)
   Genes: g.24585.CDS.441 or g.24585.CDS.1627

7. 4-(cytidine 5-diphospho)-2-C-methyl-D-erythritol kinase, EC 2.7.1.148
   4-(cytidine 5-diphospho)-2-C-methyl-D-erythritol + ATP → 2-phospho-4-(cytidine 5-diphospho)-2-C-methyl-D-erythritol + ADP + H+  (cytoplasm)
   Genes: g.24585.CDS.2311

Subsystem: Terpenoid backbone biosynthesis